# DNA damage response > DNA repair polymerase activities > DNA polymerase zeta heterodimer > catalytic subunit REV3

Organism: Anthoceros agrestis
Source: MapMan bin assignment (PLAZA 5.0)

Genes assigned to this bin (1):
- AagrBONN_evm.TU.Sc2ySwM_362.1967

Identifier: 14.2.6.1
Parent bin: DNA damage response > DNA repair polymerase activities > DNA polymerase zeta heterodimer
